# Nicotinate and nicotinamide metabolism - Planococcus donghaensis
KEGG pathway pdg00760
Organism: Planococcus donghaensis (Prokaryotes > Bacteria > Bacilli > Planococcus)
Genes are placed on KEGG's reference pathway by orthology. The organism may not use every step.
Class: Metabolism > Metabolism of cofactors and vitamins

NAD biosynthesis, aspartate => quinolinate => NAD (module M00115, complete in this genome)
(1) L-Aspartate => Iminoaspartate. L-Aspartate + Oxygen <=> Iminoaspartate + Hydrogen peroxide (R00481, EC 1.4.3.16). Catalysed by L-aspartate oxidase: BCM40_04060. Alternatively: L-Aspartate + NAD+ <=> Iminoaspartate + NADH + H+ (R07410, EC 1.4.1.21). Catalysed by aspartate dehydrogenase: BCM40_12595. Alternatively: L-Aspartate + NADP+ <=> Iminoaspartate + NADPH + H+ (R07407, EC 1.4.1.21). Catalysed by aspartate dehydrogenase: BCM40_12595.
(2) Iminoaspartate => Quinolinate. Quinolinate + 2 H2O + Orthophosphate <=> Iminoaspartate + Glycerone phosphate (R04292, EC 2.5.1.72). Catalysed by quinolinate synthase: BCM40_04050.
(3) Quinolinate => Nicotinate D-ribonucleotide. Nicotinate D-ribonucleotide + Diphosphate + CO2 <=> Quinolinate + 5-Phospho-alpha-D-ribose 1-diphosphate (R03348, EC 2.4.2.19). Catalysed by nicotinate-nucleotide pyrophosphorylase (carboxylating): BCM40_04055.
(4) Nicotinate D-ribonucleotide <=> Deamino-NAD+. ATP + Nicotinate D-ribonucleotide <=> Diphosphate + Deamino-NAD+ (R03005, EC 2.7.7.18). Catalysed by nicotinate-nucleotide adenylyltransferase: BCM40_09210.
(5) Deamino-NAD+ => NAD+. ATP + Deamino-NAD+ + Ammonia <=> AMP + Diphosphate + NAD+ (R00189, EC 6.3.1.5). Catalysed by NAD+ synthase: BCM40_12030.

Further reactions
* Succinate semialdehyde => Succinate. Succinate semialdehyde + NAD+ + H2O <=> Succinate + NADH + H+ (R00713, EC 1.2.1.16). Catalysed by succinate-semialdehyde dehydrogenase / glutarate-semialdehyde dehydrogenase: gabD (BCM40_04380).
* Succinate semialdehyde => Succinate. Succinate semialdehyde + NADP+ + H2O <=> Succinate + NADPH + H+ (R00714, EC 1.2.1.16, 1.2.1.79). Catalysed by succinate-semialdehyde dehydrogenase / glutarate-semialdehyde dehydrogenase: gabD.
* Nicotinate D-ribonucleotide <=> Nicotinate. Nicotinate D-ribonucleotide + Diphosphate + ADP + Orthophosphate <=> Nicotinate + 5-Phospho-alpha-D-ribose 1-diphosphate + ATP + H2O + H+ (R01724, EC 6.3.4.21). Catalysed by nicotinate phosphoribosyltransferase: BCM40_12035.
* Nicotinate D-ribonucleoside <=> Nicotinate. Nicotinate D-ribonucleoside + Orthophosphate <=> Nicotinate + alpha-D-Ribose 1-phosphate + H+ (R02295, EC 2.4.2.1). Catalysed by purine-nucleoside phosphorylase: BCM40_07155.
* Nicotinamide D-ribonucleotide <=> NAD+. ATP + Nicotinamide D-ribonucleotide <=> Diphosphate + NAD+ (R00137, EC 2.7.7.18). Catalysed by nicotinate-nucleotide adenylyltransferase: BCM40_09210.
* NAD+ => NADP+. ATP + NAD+ <=> ADP + NADP+ (R00104, EC 2.7.1.23). Catalysed by NAD+ kinase: BCM40_04795.
* Nicotinamide-beta-riboside <=> Nicotinamide. Nicotinamide-beta-riboside + Orthophosphate <=> Nicotinamide + alpha-D-Ribose 1-phosphate (R02294, EC 2.4.2.1). Catalysed by purine-nucleoside phosphorylase: BCM40_07155.

Modules complete in this genome
* NAD biosynthesis, aspartate => quinolinate => NAD (M00115)
